Porphyrin metabolism - Solanum stenotomum
KEGG pathway sstn00860
Organism: Solanum stenotomum (Eukaryotes > Plants > Eudicots > Nightshade family)
Genes are placed on KEGG's reference pathway by orthology. The organism may not use every step.
Class: Metabolism > Metabolism of cofactors and vitamins

Porphyrins are a group of chemical compounds with the backbone ring structure consisting of four linked pyrrole units. Metal complexes of porphyrins, as well as those of corrinoids with the one-carbon shorter ring structure, play important biological roles. They include iron-containing heme, magnesium-containing chlorophyll, nickel-containing coenzyme F430 and cobalt-containing cobamide (such as vitamin B12 coenzyme) as shown in this map.

## Heme biosynthesis, plants and bacteria, glutamate => heme (module M00121, complete in this genome)
(1) L-Glutamate => L-Glutamyl-tRNA(Glu). tRNA(Glu) + L-Glutamate + ATP <=> L-Glutamyl-tRNA(Glu) + Diphosphate + AMP (R05578, EC 6.1.1.17). Catalysed by glutamyl-tRNA synthetase: 125862624, 125877674.
(2) L-Glutamyl-tRNA(Glu) => (S)-4-Amino-5-oxopentanoate. L-Glutamyl-tRNA(Glu) + NADPH + H+ <=> (S)-4-Amino-5-oxopentanoate + tRNA(Glu) + NADP+ (R04109, EC 1.2.1.70). Catalysed by glutamyl-tRNA reductase: 125857029, 125861456, 125875781.
(3) (S)-4-Amino-5-oxopentanoate => 5-Aminolevulinate. 5-Aminolevulinate <=> (S)-4-Amino-5-oxopentanoate (R02272, EC 5.4.3.8). Catalysed by glutamate-1-semialdehyde 2,1-aminomutase: 125846956.
(4) 5-Aminolevulinate => Porphobilinogen. 2 5-Aminolevulinate <=> Porphobilinogen + 2 H2O (R00036, EC 4.2.1.24). Catalysed by porphobilinogen synthase: 125878495.
(5) Porphobilinogen => Hydroxymethylbilane. 4 Porphobilinogen + H2O <=> Hydroxymethylbilane + 4 Ammonia (R00084, EC 2.5.1.61). Catalysed by hydroxymethylbilane synthase: 125876280.
(6) Hydroxymethylbilane => Uroporphyrinogen III. Hydroxymethylbilane <=> Uroporphyrinogen III + H2O (R03165, EC 4.2.1.75). Catalysed by uroporphyrinogen-III synthase: 125855292.
(7) Uroporphyrinogen III => Coproporphyrinogen III. Uroporphyrinogen III <=> Coproporphyrinogen III + 4 CO2 (R03197, EC 4.1.1.37). Catalysed by uroporphyrinogen decarboxylase: 125851136, 125865694, 125872908.
(8) Coproporphyrinogen III => Protoporphyrinogen IX. Coproporphyrinogen III + Oxygen <=> Protoporphyrinogen IX + 2 CO2 + 2 H2O (R03220, EC 1.3.3.3). Catalysed by coproporphyrinogen III oxidase: 125849949, 125864982.
(9) Protoporphyrinogen IX => Protoporphyrin. Protoporphyrinogen IX + 3 Oxygen <=> Protoporphyrin + 3 Hydrogen peroxide (R03222, EC 1.3.3.4). Catalysed by protoporphyrinogen/coproporphyrinogen III oxidase: 125859545, 125865850.
(10) Protoporphyrin => Heme. Protoporphyrin + Fe2+ <=> Heme + 2 H+ (R00310, EC 4.98.1.1). Catalysed by protoporphyrin/coproporphyrin ferrochelatase: 125841159, 125866817.

## Heme biosynthesis, bacteria, glutamyl-tRNA => coproporphyrin III => heme (module M00926, partly present)
(1) L-Glutamyl-tRNA(Glu) => (S)-4-Amino-5-oxopentanoate. Reaction R04109 (125857029, 125861456, 125875781), as in step 2 of module M00121.
(2) (S)-4-Amino-5-oxopentanoate => 5-Aminolevulinate. Reaction R02272 (125846956), as in step 3 of module M00121.
(3) 5-Aminolevulinate => Porphobilinogen. Reaction R00036 (125878495), as in step 4 of module M00121.
(4) Porphobilinogen => Hydroxymethylbilane. Reaction R00084 (125876280), as in step 5 of module M00121.
(5) Hydroxymethylbilane => Uroporphyrinogen III. Reaction R03165 (125855292), as in step 6 of module M00121.
(6) Uroporphyrinogen III => Coproporphyrinogen III. Reaction R03197 (125851136, 125865694, 125872908), as in step 7 of module M00121.
(7) Coproporphyrinogen III => Coproporphyrin III. Coproporphyrinogen III + 3 Oxygen <=> Coproporphyrin III + 3 Hydrogen peroxide (R04178, EC 1.3.3.15). Catalysed by protoporphyrinogen/coproporphyrinogen III oxidase: 125859545, 125865850.
(8) Coproporphyrin III => Fe-coproporphyrin III. Fe-coproporphyrin III + 2 H+ <=> Coproporphyrin III + Fe2+ (R11329, EC 4.99.1.9). Catalysed by protoporphyrin/coproporphyrin ferrochelatase: 125841159, 125866817.
(9) Fe-coproporphyrin III => Heme. Reaction R11522. No gene is listed for this step.

## Siroheme biosynthesis, glutamyl-tRNA => siroheme (module M00846, partly present)
(1) L-Glutamyl-tRNA(Glu) => (S)-4-Amino-5-oxopentanoate. Reaction R04109 (125857029, 125861456, 125875781), as in step 2 of module M00121.
(2) (S)-4-Amino-5-oxopentanoate => 5-Aminolevulinate. Reaction R02272 (125846956), as in step 3 of module M00121.
(3) 5-Aminolevulinate => Porphobilinogen. Reaction R00036 (125878495), as in step 4 of module M00121.
(4) Porphobilinogen => Hydroxymethylbilane. Reaction R00084 (125876280), as in step 5 of module M00121.
(5) Hydroxymethylbilane => Uroporphyrinogen III. Reaction R03165 (125855292), as in step 6 of module M00121.
(6) Uroporphyrinogen III => Precorrin 2. 2 S-Adenosyl-L-methionine + Uroporphyrinogen III <=> 2 S-Adenosyl-L-homocysteine + Precorrin 2 (R03194, EC 2.1.1.107). Catalysed by uroporphyrin-III C-methyltransferase: 125864262.
(7) Precorrin 2 => Sirohydrochlorin. Reaction R03947. No gene is listed for this step.
(8) Sirohydrochlorin => Siroheme. Siroheme + 2 H+ <=> Fe2+ + Sirohydrochlorin (R02864, EC 4.99.1.4). Catalysed by sirohydrochlorin ferrochelatase: 125849011.

## Further reactions
Uroporphyrinogen I => Coproporphyrinogen I. Uroporphyrinogen I <=> Coproporphyrinogen I + 4 CO2 (R04972, EC 4.1.1.37). Catalysed by uroporphyrinogen decarboxylase: 125851136, 125865694, 125872908.
Protoporphyrin => Magnesium protoporphyrin. ATP + Protoporphyrin + Magnesium cation + H2O <=> ADP + Orthophosphate + Magnesium protoporphyrin + 2 H+ (R03877, EC 6.6.1.1). Catalysed by magnesium chelatase subunit H: 125856521; magnesium chelatase subunit D: 125854418; magnesium chelatase subunit I: 125864304.
Magnesium protoporphyrin => Magnesium protoporphyrin monomethyl ester. S-Adenosyl-L-methionine + Magnesium protoporphyrin <=> S-Adenosyl-L-homocysteine + Magnesium protoporphyrin monomethyl ester (R04237, EC 2.1.1.11). Catalysed by magnesium-protoporphyrin O-methyltransferase: 125858363.
Magnesium protoporphyrin monomethyl ester => 13(1)-Hydroxy-magnesium-protoporphyrin IX 13-monomethyl ester. Magnesium protoporphyrin monomethyl ester + NADPH + H+ + Oxygen <=> 13(1)-Hydroxy-magnesium-protoporphyrin IX 13-monomethyl ester + NADP+ + H2O (R06265, EC 1.14.13.81). Catalysed by magnesium-protoporphyrin IX monomethyl ester (oxidative) cyclase: 125865420.
13(1)-Hydroxy-magnesium-protoporphyrin IX 13-monomethyl ester => 13(1)-Oxo-magnesium-protoporphyrin IX 13-monomethyl ester. 13(1)-Hydroxy-magnesium-protoporphyrin IX 13-monomethyl ester + NADPH + H+ + Oxygen <=> 13(1)-Oxo-magnesium-protoporphyrin IX 13-monomethyl ester + NADP+ + 2 H2O (R06266, EC 1.14.13.81). Catalysed by magnesium-protoporphyrin IX monomethyl ester (oxidative) cyclase: 125865420.
13(1)-Oxo-magnesium-protoporphyrin IX 13-monomethyl ester => Divinylprotochlorophyllide. 13(1)-Oxo-magnesium-protoporphyrin IX 13-monomethyl ester + NADPH + H+ + Oxygen <=> Divinylprotochlorophyllide + NADP+ + 2 H2O (R06267, EC 1.14.13.81). Catalysed by magnesium-protoporphyrin IX monomethyl ester (oxidative) cyclase: 125865420.
Protochlorophyllide => Chlorophyllide. Chlorophyllide + NADP+ <=> Protochlorophyllide + NADPH + H+ (R03845, EC 1.3.1.33). Catalysed by protochlorophyllide reductase: 125864684, 125867124, 125875802.
Chlorophyllide => Chlorophyll a. Chlorophyllide + Phytyl diphosphate <=> Chlorophyll a + Diphosphate (R06284, EC 2.5.1.62). Catalysed by chlorophyll/bacteriochlorophyll a synthase: 125871625.
Chlorophyll a => Chlorophyllide. Chlorophyll a + H2O <=> Chlorophyllide + Phytol (R05618, EC 3.1.1.14). Catalysed by chlorophyllase: 125851858, 125863323, 125870968, 125874432.
Chlorophyllide => 7(1)-Hydroxychlorophyllide a. Chlorophyllide + Oxygen + NADPH + H+ <=> 7(1)-Hydroxychlorophyllide a + H2O + NADP+ (R08203, EC 1.14.13.122). Catalysed by chlorophyllide a oxygenase: 125843610, 125873766.
7(1)-Hydroxychlorophyllide a => Chlorophyllide b. 7(1)-Hydroxychlorophyllide a + Oxygen + NADPH + H+ <=> Chlorophyllide b + 2 H2O + NADP+ (R08204, EC 1.14.13.122). Catalysed by chlorophyllide a oxygenase: 125843610, 125873766.
Chlorophyllide b => 7(1)-Hydroxychlorophyllide a. 7(1)-Hydroxychlorophyllide a + NAD+ <=> Chlorophyllide b + NADH + H+ (R08914, EC 1.1.1.294). Catalysed by chlorophyll(ide) b reductase: 125842313, 125876425.
Chlorophyllide => Pheophorbide a. Chlorophyllide + 2 H+ <=> Pheophorbide a + Magnesium cation (R09033, EC 4.99.1.10). Catalysed by magnesium dechelatase: 125842119, 125854231, 125863168.
Pheophorbide a => Red chlorophyll catabolite. Pheophorbide a + 2 Reduced ferredoxin + 2 H+ + Oxygen <=> Red chlorophyll catabolite + 2 Oxidized ferredoxin (R08921, EC 1.14.15.17). Catalysed by pheophorbide a oxygenase: 125844498.
Red chlorophyll catabolite => Primary fluorescent chlorophyll catabolite. Primary fluorescent chlorophyll catabolite + 2 Oxidized ferredoxin <=> Red chlorophyll catabolite + 2 Reduced ferredoxin + 2 H+ (R09032, EC 1.3.7.12). Catalysed by red chlorophyll catabolite reductase: 125859094, 125859986.
Bacteriochlorophyllide b => Geranylgeranyl bacteriochlorophyllide b. Bacteriochlorophyllide b + Geranylgeranyl diphosphate <=> Geranylgeranyl bacteriochlorophyllide b + Diphosphate (R11517, EC 2.5.1.133). Catalysed by chlorophyll/bacteriochlorophyll a synthase: 125871625.
Geranylgeranyl bacteriochlorophyllide b => Bacteriochlorophyll b. Geranylgeranyl bacteriochlorophyllide b + 3 NADPH + 3 H+ <=> Bacteriochlorophyll b + 3 NADP+ (R11518, EC 1.3.1.111). Catalysed by geranylgeranyl diphosphate/geranylgeranyl-bacteriochlorophyllide a reductase: 125853391, 125857621.
Bacteriochlorophyllide a => Geranylgeranyl bacteriochlorophyllide a. Geranylgeranyl diphosphate + Bacteriochlorophyllide a <=> Geranylgeranyl bacteriochlorophyllide a + Diphosphate (R11514, EC 2.5.1.133). Catalysed by chlorophyll/bacteriochlorophyll a synthase: 125871625.
Geranylgeranyl bacteriochlorophyllide a => Bacteriochlorophyll a. Bacteriochlorophyll a + 3 NADP+ <=> Geranylgeranyl bacteriochlorophyllide a + 3 NADPH + 3 H+ (R11226, EC 1.3.1.111). Catalysed by geranylgeranyl diphosphate/geranylgeranyl-bacteriochlorophyllide a reductase: 125853391, 125857621.
Chlorophyllide b => 7(1)-Hydroxychlorophyllide a. 7(1)-Hydroxychlorophyllide a + NADP+ <=> Chlorophyllide b + NADPH + H+ (R08915, EC 1.1.1.294). Catalysed by chlorophyll(ide) b reductase: 125842313, 125876425.
Chlorophyllide b => Chlorophyll b. Chlorophyllide b + Phytyl diphosphate <=> Chlorophyll b + Diphosphate (R09067, EC 2.5.1.62). Catalysed by chlorophyll/bacteriochlorophyll a synthase: 125871625.
Chlorophyll b => Chlorophyllide b. Chlorophyll b + H2O <=> Chlorophyllide b + Phytol (R09068, EC 3.1.1.14). Catalysed by chlorophyllase: 125851858, 125863323, 125870968, 125874432.
Chlorophyll b => 7(1)-Hydroxychlorophyll a. 7(1)-Hydroxychlorophyll a + NAD+ <=> Chlorophyll b + NADH + H+ (R09069, EC 1.1.1.294). Catalysed by chlorophyll(ide) b reductase: 125842313, 125876425.
7(1)-Hydroxychlorophyll a => Chlorophyll a. 7(1)-Hydroxychlorophyll a + 2 Reduced ferredoxin + 2 H+ <=> Chlorophyll a + 2 Oxidized ferredoxin + H2O (R09071, EC 1.17.7.2). Catalysed by 7-hydroxymethyl chlorophyll a reductase: 125870673.
Chlorophyll a => Pheophytin a. Chlorophyll a + 2 H+ <=> Pheophytin a + Magnesium cation (R08584, EC 4.99.1.10). Catalysed by magnesium dechelatase: 125842119, 125854231, 125863168.
Chlorophyll b => 7(1)-Hydroxychlorophyll a. 7(1)-Hydroxychlorophyll a + NADP+ <=> Chlorophyll b + NADPH + H+ (R09070, EC 1.1.1.294). Catalysed by chlorophyll(ide) b reductase: 125842313, 125876425.
Divinylprotochlorophyllide => Divinyl chlorophyllide a. Divinyl chlorophyllide a + NADP+ <=> Divinylprotochlorophyllide + NADPH + H+ (R06286, EC 1.3.1.33). Catalysed by protochlorophyllide reductase: 125864684, 125867124, 125875802.
Divinyl chlorophyllide a => Chlorophyllide. Divinyl chlorophyllide a + NADPH + H+ <=> Chlorophyllide + NADP+ (R06272, EC 1.3.1.75). Catalysed by divinyl chlorophyllide a 8-vinyl-reductase: 125874803.
Divinylprotochlorophyllide => Protochlorophyllide. Divinylprotochlorophyllide + NADPH + H+ <=> Protochlorophyllide + NADP+ (R06896, EC 1.3.1.75). Catalysed by divinyl chlorophyllide a 8-vinyl-reductase: 125874803.
Fe2+ => Fe3+. Oxygen + 4 Fe2+ + 4 H+ <=> 4 Fe3+ + 2 H2O (R00078, EC 1.16.3.1). Catalysed by ferritin heavy chain: 125868186, 125871786, 125874078; frataxin: 125876645.
Biliverdin => (3Z)-Phytochromobilin. (3Z)-Phytochromobilin + 2 Oxidized ferredoxin <=> Biliverdin + 2 Reduced ferredoxin (R03678, EC 1.3.7.4). Catalysed by phytochromobilin:ferredoxin oxidoreductase: 125863480.
Heme => Heme O. Heme + H2O + trans,trans-Farnesyl diphosphate <=> Heme O + Diphosphate (R07411, EC 2.5.1.141). Catalysed by heme o synthase: 125875091.
Heme O => Heme A. Heme O + H2O + 2 Acceptor <=> Heme A + 2 Reduced acceptor (R07412, EC 1.17.99.9). Catalysed by heme a synthase: 125845460.
Heme => Biliverdin + Fe2+. Heme + 6 Reduced ferredoxin + 3 Oxygen + 6 H+ <=> Biliverdin + Fe2+ + CO + 6 Oxidized ferredoxin + 3 H2O (R11579, EC 1.14.15.20). Catalysed by heme oxygenase (biliverdin-producing, ferredoxin): 125844366.

## Compounds on the reference map, across all species
L-Glutamate; Heme; Glycine; L-Threonine; Cobamide coenzyme; 5-Aminolevulinate; Bilirubin; Biliverdin; Cytochrome c; Cob(II)alamin; Siroheme; Cob(I)alamin; Porphobilinogen; Aquacob(III)alamin; Hydroxymethylbilane; Uroporphyrinogen III; Protoporphyrinogen IX; Hemoglobin; Chlorophyllide; Protoporphyrin; Precorrin 2; Uroporphyrin III; 4,5-Dioxopentanoate; Cyanocobalamin; Protochlorophyllide; L-Glutamyl-tRNA(Glu); Transferrin[Fe(II)]2; Dimethylbenzimidazole; Transferrin[Fe(III)]2; (R)-1-Aminopropan-2-ol; Coproporphyrinogen III; Aminoimidazole ribotide; Magnesium protoporphyrin; (S)-4-Amino-5-oxopentanoate; D-1-Aminopropan-2-ol O-phosphate; Magnesium protoporphyrin monomethyl ester; N1-(5-Phospho-alpha-D-ribosyl)-5,6-dimethylbenzimidazole; Chlorophyll a; Chlorophyll b; Uroporphyrinogen I; Uroporphyrin I; Coproporphyrinogen I; Coproporphyrin I; Coproporphyrin III; Precorrin 3A; Cobyrinate; Cobinamide; alpha-Ribazole; Coenzyme F430; Sirohydrochlorin; Apoferritin; Apotransferrin; Oxyhemoglobin; Myoglobin; Cytochrome a; Catalase; Peroxidase; (3Z)-Phycocyanobilin; Bilirubin beta-diglucuronide; L-Urobilinogen; I-Urobilinogen; D-Urobilinogen; L-Urobilin; Urobilin; D-Urobilin; Pheophytin a; Bacteriopheophytin; (3Z)-Phycoerythrobilin; (3Z)-Phytochromobilin; Precorrin 6Y; Precorrin 6X; Hydrogenobyrinate; Precorrin 3B; Precorrin 4; Precorrin 8X; Precorrin 5; Hydrogenobyrinate a,c diamide; Cob(II)yrinate a,c diamide; Cob(I)yrinate a,c diamide; Adenosyl cobyrinate a,c diamide; Adenosyl cobyrinate hexaamide; Adenosyl cobinamide; Adenosyl cobinamide phosphate; Adenosine-GDP-cobinamide; Bacteriochlorophyll a; Bacteriochlorophyll b; Cobalt-sirohydrochlorin; Cobalt-precorrin 4; Cobalt-precorrin 6; Cobalt-dihydro-precorrin 6; Cobalt-precorrin 8; 15,16-Dihydrobiliverdin; 13(1)-Hydroxy-magnesium-protoporphyrin IX 13-monomethyl ester; 13(1)-Oxo-magnesium-protoporphyrin IX 13-monomethyl ester; Divinylprotochlorophyllide; Divinyl chlorophyllide a; Divinylchlorophyll a; Zn-Bacteriochlorophyll a; L-Threonine O-3-phosphate; Fe2+; Fe3+; Heme A; Heme O; Cobalt-precorrin 5A; Cobalt-precorrin 5B; Cobalt-precorrin 7; 7(1)-Hydroxychlorophyllide a; Chlorophyllide b; Cobalt-factor III; Pheophorbide a; Red chlorophyll catabolite; Pyropheophorbide a; Primary fluorescent chlorophyll catabolite; 7(1)-Hydroxychlorophyll a; 3-Vinylbacteriochlorophyllide a; 3-Hydroxyethylbacteriochlorophyllide a; 3-Hydroxyethylchlorophyllide a; Bacteriochlorophyllide a; Bacteriochlorophyllide b; 8-Ethyl-12-methyl-3-vinylbacteriochlorophyllide d; Bacteriochlorophyllide d; Bacteriochlorophyllide c; Bacteriochlorophyll d; Bacteriochlorophyll c; Ferritin; 5-Oxo-delta-bilirubin; Geranylgeranyl bacteriochlorophyllide a; Fe-coproporphyrin III; 8,12-Diethyl-3-vinylbacteriochlorophyllide d; 12-Ethyl-8-propyl-3-vinylbacteriochlorophyllide d; 12-Ethyl-8-isobutyl-3-vinylbacteriochlorophyllide d; 8-Ethyl-12-methylbacteriochlorophyllide d; 8,12-Diethylbacteriochlorophyllide d; 12-Ethyl-8-propylbacteriochlorophyllide d; 12-Ethyl-8-isobutylbacteriochlorophyllide d; Geranylgeranyl bacteriochlorophyllide b; Nickel-sirohydrochlorin; Nickel-sirohydrochlorin a,c-diamide; 15,17(3)-Seco-F430-17(3)-acid; Bacteriochlorophyllide e; Biliverdin-IX-delta; Biliverdin-IX-beta; 5-Hydroxybenzimidazole; 12,18-Didecarboxysiroheme; Dihydro-heme d1; Heme d1; 5-Methoxybenzimidazole; 5-Methoxy-6-methylbenzimidazole

## Modules complete in this genome
Heme biosynthesis, plants and bacteria, glutamate => heme (M00121)

## Related pathways
Purine metabolism; Alanine, aspartate and glutamate metabolism; Glycine, serine and threonine metabolism; Riboflavin metabolism
